L-glutamine biosynthesis I

Organism: Amaranthus hypochondriacus
Source: AhypochondriacusCyc enzyme list, placed on PMN pathways by enzyme name (computationally predicted pathway/genome database)

Reaction steps:
1. ammonium + L-glutamate + ATP => H+ + L-glutamine + ADP + phosphate (EC 6.3.1.2; GLUTAMINESYN-RXN)
   enzyme: glutamine synthetase, encoded by AH001035, AH021883, AH015859, AH019563, AH019829, AH019564

Genes (6): AH001035, AH021883, AH015859, AH019563, AH019829, AH019564

Identifier: GLNSYN-PWY
Synonyms: L-glutamine - L-glutamate pathway
Pathway class: Ammonia Assimilation; L-glutamine Biosynthesis
Part of: ammonia assimilation cycle I
Linked pathways: L-glutamate -> L-glutamate Biosynthesis
Evidence in the reference record: experimental

Summary (from the reference record of this pathway):
In addition to be a building block for protein synthesis, glutamine, along with glutamate, asparagine, and aspartate are used to transport nitrogen through out the plant, and they represent 70% total free amino acids in Arabidopsis. Nitrogen is first assimilated from the soil into glutamine and glutamate via glutamine synthetase and glutamate synthase, and later into aspartate and asparagine via aspartate aminotransferase and asparagine synthetase. Plants have two types of glutamine synthetase isoenzymes: one located in the cytosol (GS1) and the other in the chloroplast (GS2). The Arabidopsis GS1 is encoded by a small family of five genes, whereas GS2 is encoded by a single gene. GS1 is the major form of glutamine synthetase detected in the root. In leaves, both GS1 and GS2 are abundant. GS1 is induced by sucrose. GS2 is induced by light (indeed phytochrome) and sucrose. The sucrose-inductions of GS1 and GS2 are at both mRNA and enzyme activity levels. In contrast, amino acids (aspartate, asparagine, glutamate and glutamine) were shown to have an antagonistic effect on the sucrose-induction of GS1 and GS2. Thus, the metabolic regulation of GS1 and GS2 in plant is controlled by the relative ratio of carbon versus nitrogen[PMID 10482686].
